MapMan bin: Redox homeostasis > ascorbate-based redox regulation > ascorbate metabolism > L-galactose biosynthesis pathway > phosphomannose isomerase (PMI)
Species: Musa acuminata
Database: MapMan bin assignment (PLAZA 5.0)
Identifier: 10.5.6.1.1
Parent bin: Redox homeostasis > ascorbate-based redox regulation > ascorbate metabolism > L-galactose biosynthesis pathway

Genes assigned to this bin (2):
- Ma11_g11930
- Ma01_g14380
